XMP biosynthesis via de novo pathway in Anoxybacteroides voinovskiense

Class: Purine metabolism. Proteins placed by automatic annotation (unreviewed entries).

Sub-pathway: XMP from IMP
Step 1 of 1: IMP dehydrogenase (EC 1.1.1.205). Genes: guaB (GGR02_003425, A0A840E312)
  IMP + NAD(+) + H2O = XMP + NADH + H(+) [RHEA:11708]
